A KEGG organism pathway
Organism: Streptomyces rochei (Prokaryotes > Bacteria > Actinomycetota > Streptomyces)
The steps and any description are KEGG's general ones. This genome's genes are matched to them by orthology.

[Interactions and regulation (reference wiring, genes placed by orthology)]
  SRO_6766 [penP]/SRO_6935 [penP]/SRO_6937 [penP] inhibits beta-Lactam antibiotics.
  beta-Lactam antibiotics inhibits SRO_2747 [mrcA], SRO_4851 [mrdA] and SRO_5373 [ftsI].
  beta-Lactam antibiotics indirectly activates SRO_2697 [oppA] group (SRO_2697 [oppA], SRO_2696 [oppB], SRO_2695 [oppC], SRO_2694 [oppD], SRO_2693 [oppF]).
  beta-Lactam antibiotics activates SRO_6449 [blaR1].
  SRO_2697 [oppA] group indirectly activates SRO_1814 [nagZ]/SRO_4709 [nagZ]/SRO_6424 [nagZ].

[Genes]
  SRO_1814: sugar hydrolase [K01207; EC 3.2.1.52]
  SRO_4709: beta-N-acetylhexosaminidase [K01207; EC 3.2.1.52]
  SRO_6424: beta-N-acetylhexosaminidase [K01207; EC 3.2.1.52]
  SRO_6449: membrane protein [K02172]
  SRO_5373: penicillin-binding protein 2 [K03587; EC 3.4.16.4]
  SRO_2747: penicillin-binding protein [K05366; EC 2.4.99.28, 3.4.16.4]
  SRO_4851: penicillin-binding protein 2 [K05515; EC 3.4.16.4]
  SRO_2693: dipeptide ABC transporter ATP-binding protein [K10823]
  SRO_2697: ABC transporter substrate-binding protein [K15580]
  SRO_2696: ABC transporter permease [K15581]
  SRO_2695: ABC transporter permease [K15582]
  SRO_2694: ABC transporter ATP-binding protein [K15583]
  SRO_6766: serine hydrolase [K17836; EC 3.5.2.6]
  SRO_6935: serine hydrolase [K17836; EC 3.5.2.6]
  SRO_6937: class A beta-lactamase [K17836; EC 3.5.2.6]

Name of this pathway: beta-Lactam resistance - Streptomyces rochei
KEGG pathway srj01501
Class: Human Diseases > Drug resistance: antimicrobial
